Secondary metabolism > terpenoids > terpene biosynthesis > isopentenyl phosphate kinase
Marchantia polymorpha, MapMan bin assignment (PLAZA 5.0)

Identifier: 9.1.4.1
Parent bin: Secondary metabolism > terpenoids > terpene biosynthesis

Genes assigned to this bin (1):
- Mapoly0180s0007
